One subsystem of EMBL GEMs Spiroplasma syrphidicola EA 1, a genome-scale metabolic model of Spiroplasma syrphidicola EA 1: 5 reactions.
The model file names no subsystems; reactions are grouped by the subsystem or pathway that their identifiers have in BiGG, VMH, KEGG or MetaCyc, so a group may be only a fragment of its pathway.

reaction | equation | compartment | EC | gene rule | PMID
4-hydroxybenzaldehyde transport via diffusion (extracellular to periplasm) | 4-Hydroxybenzaldehyde [extracellular space] <-> 4-Hydroxybenzaldehyde [periplasm] | several | - | - | -
4-Hydroxybenzoate transport (extracellular) | 4-Hydroxybenzoate [extracellular space] <-> 4-Hydroxybenzoate [periplasm] | several | - | - | -
Benzaldehyde transport via diffusion (Extra-organism to periplasm) | Benzaldehyde [periplasm] <-> Benzaldehyde [extracellular space] | several | - | - | -
Fatty acid (dodecanoate) transport via facilitated irreversible diffusion (extracellular to periplasm) | Dodecanoate (n-C12:0) [extracellular space] -> Dodecanoate (n-C12:0) [periplasm] | several | - | - | -
Fe-enterobactin transport via ton system (extracellular) | Fe-enterobactin [extracellular space] + H+ [periplasm] -> H+ [cytosol] + Fe-enterobactin [periplasm] | several | - | - | -

Subsystem: Transport, Outer Membrane